One subsystem of EMBL GEMs Microbacterium barkeri 2011 R4, a genome-scale metabolic model of Microbacterium barkeri 2011 R4: 3 reactions and 5 genes.
The model file names no subsystems; reactions are grouped by the subsystem or pathway that their identifiers have in BiGG, VMH, KEGG or MetaCyc, so a group may be only a fragment of its pathway.

reaction | equation | compartment | EC | gene rule | PMID
Glycerol-3-phosphate dehydrogenase (FAD) | Flavin adenine dinucleotide oxidized + Glycerol 3-phosphate → Dihydroxyacetone phosphate + Flavin adenine dinucleotide reduced | cytosol | 1.1.99.5 | WP_017204514.1 | -
Inositol 2-dehydrogenase | Myo-Inositol + Nicotinamide adenine dinucleotide → H+ + Nicotinamide adenine dinucleotide - reduced + 2-Inosose | cytosol | 1.1.1.18 | WP_017203000.1 or WP_040568840.1 | -
3-oxoacid CoA-transferase (Succinyl-CoA: acetoacetate) | Acetoacetate + Succinyl-CoA → Acetoacetyl-CoA + Succinate | cytosol | 2.8.3.5 | WP_026049985.1 and WP_051000931.1 | -

Genes: WP_017204514.1, WP_017203000.1, WP_040568840.1, WP_026049985.1, WP_051000931.1

Subsystem: Central Metabolism